Regulon: Dca28694 targets
Species: Dianthus caryophyllus
Database: PlantRegMap
Method: promoter scan with the factor's binding motif, no further support

Genes with the motif in their promoter (594):
Dca1613, Dca22165, Dca32268, Dca56174, Dca28625, Dca7577, Dca1370, Dca24770, Dca42949, Dca7590, Dca48253, Dca12445, Dca30035, Dca32463, Dca28943, Dca53202, Dca33861, Dca28804, Dca6653, Dca20173, Dca49617, Dca18398, Dca41112, Dca55124, Dca1227,
Dca60534, Dca33965, Dca35699, Dca17115, Dca8973, Dca42057, Dca42916, Dca38334, Dca9450, Dca26498, Dca45722, Dca46177, Dca14082, Dca54132, Dca55766, Dca7263, Dca24504, Dca38086, Dca17976, Dca2777, Dca20845, Dca51658, Dca29059, Dca24508, Dca1096,
Dca30996, Dca49350, Dca36361, Dca53959, Dca18076, Dca21695, Dca766, Dca46343, Dca512, Dca44654, Dca4091, Dca12702, Dca37169, Dca3336, Dca6341, Dca24460, Dca46834, Dca38074, Dca9363, Dca39387, Dca15143, Dca3380, Dca29358, Dca16905, Dca42395,
Dca16618, Dca6156, Dca52826, Dca15546, Dca39598, Dca51686, Dca50905, Dca45296, Dca42562, Dca61241, Dca46395, Dca19495, Dca29724, Dca30736, Dca32555, Dca61470, Dca54107, Dca1373, Dca17605, Dca33293, Dca23744, Dca51899, Dca57746, Dca54555, Dca9566,
Dca10808, Dca12279, Dca34522, Dca21726, Dca15128, Dca48041, Dca2577, Dca15252, Dca28939, Dca41396, Dca8546, Dca53817, Dca50923, Dca46358, Dca45252, Dca55508, Dca26185, Dca44223, Dca51581, Dca4959, Dca36190, Dca39623, Dca38844, Dca29801, Dca12413,
Dca20105, Dca41732, Dca20419, Dca16947, Dca18116, Dca18713, Dca50927, Dca34559, Dca21972, Dca7045, Dca8481, Dca39378, Dca31826, Dca50321, Dca4235, Dca29684, Dca3696, Dca5248, Dca45315, Dca24405, Dca39869, Dca33690, Dca27001, Dca53546, Dca53942,
Dca33550, Dca40802, Dca29657, Dca33027, Dca11522, Dca52183, Dca23038, Dca32703, Dca32294, Dca34790, Dca2233, Dca51595, Dca22305, Dca13813, Dca48143, Dca42212, Dca27138, Dca39606, Dca28071, Dca31889, Dca42211, Dca30271, Dca11040, Dca46643, Dca61893,
Dca26447, Dca54683, Dca46763, Dca14267, Dca14081, Dca59043, Dca9297, Dca54131, Dca3323, Dca45766, Dca31818, Dca10840, Dca32423, Dca31568, Dca48947, Dca46950, Dca1570, Dca6335, Dca24598, Dca26872, Dca51868, Dca1878, Dca6603, Dca41787, Dca42612,
Dca8006, Dca23606, Dca53498, Dca17538, Dca25927, Dca52468, Dca43617, Dca2348, Dca50218, Dca24480, Dca44256, Dca35903, Dca13656, Dca54192, Dca53104, Dca6077, Dca59178, Dca35341, Dca29252, Dca33355, Dca57670, Dca18646, Dca22200, Dca46888, Dca1504,
Dca38257, Dca42386, Dca25488, Dca53666, Dca19680, Dca12706, Dca21697, Dca58704, Dca51052, Dca32151, Dca19790, Dca33709, Dca16223, Dca991, Dca28047, Dca61305, Dca20251, Dca4321, Dca23424, Dca48927, Dca28107, Dca7677, Dca32483, Dca59268, Dca56473,
Dca48774, Dca31632, Dca15193, Dca17, Dca31912, Dca42478, Dca27814, Dca13080, Dca44726, Dca53433, Dca32095, Dca8935, Dca209, Dca43287, Dca60763, Dca19595, Dca62154, Dca48953, Dca25338, Dca36147, Dca7777, Dca54901, Dca46781, Dca7113, Dca32715,
Dca48562, Dca41914, Dca16816, Dca32757, Dca5240, Dca15797, Dca34689, Dca21875, Dca33506, Dca22485, Dca45948, Dca14118, Dca51515, Dca5232, Dca42749, Dca9461, Dca60974, Dca34129, Dca22738, Dca20537, Dca52675, Dca21237, Dca52222, Dca33630, Dca30960,
Dca40806, Dca50313, Dca7117, Dca15405, Dca45202, Dca23293, Dca14398, Dca28784, Dca23489, Dca57292, Dca38087, Dca19065, Dca36254, Dca50764, Dca57137, Dca45818, Dca31954, Dca47472, Dca23346, Dca52429, Dca47266, Dca3588, Dca37260, Dca3671, Dca50893,
Dca30067, Dca36960, Dca49517, Dca58821, Dca59219, Dca41525, Dca49089, Dca29938, Dca60832, Dca11268, Dca34629, Dca46787, Dca34917, Dca1360, Dca35353, Dca41797, Dca39168, Dca5845, Dca10585, Dca27318, Dca61531, Dca61828, Dca44093, Dca8848, Dca31794,
Dca4488, Dca8694, Dca16535, Dca5899, Dca44928, Dca38161, Dca47783, Dca30048, Dca30118, Dca55478, Dca28354, Dca46052, Dca43433, Dca20748, Dca5530, Dca38315, Dca33275, Dca18178, Dca47990, Dca39327, Dca60891, Dca25282, Dca29273, Dca28279, Dca37231,
Dca8587, Dca54846, Dca39179, Dca55462, Dca14061, Dca30224, Dca35325, Dca50011, Dca42092, Dca44367, Dca25389, Dca17123, Dca35264, Dca44725, Dca14500, Dca14986, Dca11348, Dca14509, Dca37988, Dca8259, Dca17292, Dca25158, Dca47093, Dca27155, Dca12940,
Dca42680, Dca23850, Dca56052, Dca27982, Dca14513, Dca38481, Dca55973, Dca28333, Dca45991, Dca16688, Dca45535, Dca53589, Dca14244, Dca22881, Dca30366, Dca53439, Dca50063, Dca25604, Dca46349, Dca34598, Dca23193, Dca52284, Dca54715, Dca30561, Dca43517,
Dca33475, Dca8173, Dca52067, Dca59483, Dca27146, Dca21811, Dca13387, Dca9334, Dca35761, Dca24269, Dca31714, Dca25770, Dca5710, Dca30227, Dca7362, Dca37912, Dca54708, Dca9080, Dca37572, Dca59476, Dca30638, Dca35080, Dca39020, Dca27637, Dca59256,
Dca3743, Dca42672, Dca20621, Dca12169, Dca24490, Dca41395, Dca13407, Dca55157, Dca33954, Dca26662, Dca40342, Dca47614, Dca21702, Dca19408, Dca55765, Dca25773, Dca55591, Dca39214, Dca48091, Dca105, Dca59228, Dca46251, Dca2580, Dca27473, Dca39446,
Dca14496, Dca51660, Dca22246, Dca1625, Dca9019, Dca1190, Dca27831, Dca56720, Dca35748, Dca60757, Dca57184, Dca9198, Dca2933, Dca19674, Dca29035, Dca40868, Dca15123, Dca8550, Dca15427, Dca44162, Dca7661, Dca46516, Dca53136, Dca40710, Dca32701,
Dca45452, Dca37313, Dca29501, Dca7033, Dca48323, Dca44995, Dca10700, Dca57053, Dca42946, Dca58477, Dca54050, Dca6439, Dca51670, Dca50780, Dca54685, Dca59829, Dca24893, Dca483, Dca13657, Dca30816, Dca34789, Dca19136, Dca19428, Dca42471, Dca34512,
Dca30671, Dca21011, Dca48939, Dca26201, Dca19696, Dca41247, Dca60441, Dca60900, Dca23620, Dca55416, Dca27539, Dca31623, Dca14403, Dca52832, Dca13776, Dca33724, Dca57413, Dca23277, Dca21224, Dca43799, Dca11500, Dca45877, Dca6604, Dca24046, Dca22790,
Dca31920, Dca45789, Dca10018, Dca28681, Dca21917, Dca58421, Dca2076, Dca34781, Dca24913, Dca20564, Dca11197, Dca62047, Dca53287, Dca26094, Dca14569, Dca57399, Dca57009, Dca51038, Dca29433, Dca23509, Dca3979, Dca44530, Dca56075, Dca40426, Dca57542,
Dca16617, Dca29521, Dca22011, Dca14523, Dca38821, Dca1359, Dca62153, Dca54412, Dca4329, Dca47782, Dca7483, Dca22079, Dca44545, Dca11796, Dca44385, Dca25451, Dca3041, Dca35267, Dca25671
